A KEGG organism pathway
Organism: Actinomadura welshii (Prokaryotes > Bacteria > Actinomycetota > Actinomadura)
Genes are placed on KEGG's reference pathway by orthology. The organism may not use every step.

Reaction sequence 1
(1) Pyruvate + Thiamin diphosphate => 2-(alpha-Hydroxyethyl)thiamine diphosphate. Pyruvate + Thiamin diphosphate <=> 2-(alpha-Hydroxyethyl)thiamine diphosphate + CO2 (R00014, EC 1.2.4.1). Catalysed by pyruvate dehydrogenase E1 component subunit alpha: pdhA (ACN3XK_19760), pdhA (ACN3XK_22020); pyruvate dehydrogenase E1 component subunit beta: ACN3XK_19755, ACN3XK_22015; pyruvate dehydrogenase E1 component: ACN3XK_00645, ACN3XK_01290, aceE (ACN3XK_19130), aceE (ACN3XK_21455).
(2) 2-(alpha-Hydroxyethyl)thiamine diphosphate + Enzyme N6-(lipoyl)lysine <=> [Dihydrolipoyllysine-residue acetyltransferase] S-acetyldihydrolipoyllysine + Thiamin diphosphate (R03270, EC 1.2.4.1). Catalysed by pyruvate dehydrogenase E1 component subunit alpha: pdhA; pyruvate dehydrogenase E1 component subunit beta: ACN3XK_19755, ACN3XK_22015; pyruvate dehydrogenase E1 component: ACN3XK_00645, ACN3XK_01290, aceE.
(3) [Dihydrolipoyllysine-residue acetyltransferase] S-acetyldihydrolipoyllysine <=> Acetyl-CoA + Enzyme N6-(dihydrolipoyl)lysine. Acetyl-CoA + Enzyme N6-(dihydrolipoyl)lysine <=> CoA + [Dihydrolipoyllysine-residue acetyltransferase] S-acetyldihydrolipoyllysine (R02569, EC 2.3.1.12). Catalysed by pyruvate dehydrogenase E2 component (dihydrolipoyllysine-residue acetyltransferase): ACN3XK_19750, ACN3XK_22010, sucB (ACN3XK_39490), sucB (ACN3XK_41250).
* Alternative to steps 1-3: Pyruvate => Acetyl-CoA. Pyruvate + CoA + NAD+ <=> Acetyl-CoA + CO2 + NADH + H+ (R00209, EC 1.2.1.104). Catalysed by pyruvate dehydrogenase E1 component subunit alpha: pdhA; pyruvate dehydrogenase E1 component subunit beta: ACN3XK_19755, ACN3XK_22015; pyruvate dehydrogenase E1 component: ACN3XK_00645, ACN3XK_01290, aceE; dihydrolipoyl dehydrogenase: lpdA (ACN3XK_39485), lpdA (ACN3XK_41245), lpdA (ACN3XK_50035), lpdA (ACN3XK_50740); pyruvate dehydrogenase E2 component (dihydrolipoyllysine-residue acetyltransferase): ACN3XK_19750, ACN3XK_22010, sucB. Alternatively: 2 Reduced ferredoxin + Acetyl-CoA + CO2 + 2 H+ <=> 2 Oxidized ferredoxin + Pyruvate + CoA (R01196, EC 1.2.7.11). Catalysed by 2-oxoglutarate/2-oxoacid ferredoxin oxidoreductase subunit alpha: ACN3XK_58545, ACN3XK_59385; 2-oxoglutarate/2-oxoacid ferredoxin oxidoreductase subunit beta: ACN3XK_58550, ACN3XK_59390.
(4) Enzyme N6-(dihydrolipoyl)lysine <=> Enzyme N6-(lipoyl)lysine. Enzyme N6-(dihydrolipoyl)lysine + NAD+ <=> Enzyme N6-(lipoyl)lysine + NADH + H+ (R07618, EC 1.8.1.4). Catalysed by dihydrolipoyl dehydrogenase: lpdA.

Reaction sequence 2
(1) Phosphoenolpyruvate + CO2 => Oxaloacetate. Orthophosphate + Oxaloacetate <=> H2O + Phosphoenolpyruvate + CO2 (R00345, EC 4.1.1.31). Catalysed by phosphoenolpyruvate carboxylase: ACN3XK_54395, ACN3XK_55775.
(2) Oxaloacetate <=> (S)-Malate. (S)-Malate + NAD+ <=> Oxaloacetate + NADH + H+ (R00342, EC 1.1.1.37). Catalysed by malate dehydrogenase: ACN3XK_56275, ACN3XK_56840.

Further reactions
* Pyruvate <=> Phosphoenolpyruvate. ATP + Pyruvate + Orthophosphate <=> AMP + Phosphoenolpyruvate + Diphosphate (R00206, EC 2.7.9.1). Catalysed by pyruvate, orthophosphate dikinase: ppdK (ACN3XK_41780), ppdK (ACN3XK_43440), ACN3XK_71970.
* Acetyl phosphate <=> Acetate. ATP + Acetate <=> ADP + Acetyl phosphate (R00315, EC 2.7.2.1). Catalysed by acetate kinase: ACN3XK_11005, ACN3XK_11375.
* Phosphoenolpyruvate => Pyruvate. ATP + Pyruvate <=> ADP + Phosphoenolpyruvate (R00200, EC 2.7.1.40). Catalysed by pyruvate kinase: pyk (ACN3XK_38225), pyk (ACN3XK_39965).
* Acetyl phosphate => Acetate. Acetyl phosphate + H2O <=> Acetate + Orthophosphate (R00317, EC 3.6.1.7). Catalysed by acylphosphatase: ACN3XK_44650, ACN3XK_45535.
* Acetate <=> Acetyl-CoA. ATP + Acetate + CoA <=> ADP + Acetyl-CoA + Orthophosphate (R00229, EC 6.2.1.13). Catalysed by acetate---CoA ligase (ADP-forming): ACN3XK_67280, ACN3XK_68880, ACN3XK_69550.
* Acetate <=> Acetyl adenylate. ATP + Acetate <=> Diphosphate + Acetyl adenylate (R00316, EC 6.2.1.1). Catalysed by acetyl-CoA synthetase: ACN3XK_61330, ACN3XK_61425, acs (ACN3XK_62615), acs (ACN3XK_62645), ACN3XK_71605.
* Acetyl adenylate <=> Acetyl-CoA. Acetyl adenylate + CoA <=> AMP + Acetyl-CoA (R00236, EC 6.2.1.1). Catalysed by acetyl-CoA synthetase: ACN3XK_61330, ACN3XK_61425, acs, ACN3XK_71605.
* Acetyl-CoA => Acetoacetyl-CoA. 2 Acetyl-CoA <=> CoA + Acetoacetyl-CoA (R00238, EC 2.3.1.9). Catalysed by acetyl-CoA C-acetyltransferase: ACN3XK_02380, ACN3XK_10790, ACN3XK_11175, ACN3XK_11765, ACN3XK_12820, ACN3XK_51335, ACN3XK_52250, ACN3XK_68180, ACN3XK_69165, ACN3XK_70910, ACN3XK_71160.
* Acetyl-CoA => (S)-Malate. (S)-Malate + CoA <=> Acetyl-CoA + H2O + Glyoxylate (R00472, EC 2.3.3.9). Catalysed by malate synthase: aceB (ACN3XK_42050), aceB (ACN3XK_43715).
* (S)-Malate <=> Pyruvate. (S)-Malate + NAD+ <=> Pyruvate + CO2 + NADH + H+ (R00214, EC 1.1.1.38). Catalysed by malate dehydrogenase (oxaloacetate-decarboxylating): ACN3XK_46860, ACN3XK_47610, ACN3XK_51300, ACN3XK_52215.
* Pyruvate => Oxaloacetate. ATP + Pyruvate + HCO3- <=> ADP + Orthophosphate + Oxaloacetate (R00344, EC 6.4.1.1). Catalysed by pyruvate carboxylase: ACN3XK_53560, ACN3XK_54920.
* Pyruvate => Acetate. Pyruvate + Ubiquinone + H2O <=> Acetate + Ubiquinol + CO2 (R03145, EC 1.2.5.1). Catalysed by pyruvate dehydrogenase (quinone): ACN3XK_04300, ACN3XK_04365, ACN3XK_17360, ACN3XK_17365.
* Acetyl-CoA => Malonyl-CoA. ATP + Acetyl-CoA + HCO3- <=> ADP + Orthophosphate + Malonyl-CoA (R00742, EC 6.4.1.2). Catalysed by acetyl-CoA carboxylase, biotin carboxylase subunit: ACN3XK_46965, ACN3XK_47720, ACN3XK_69440; acetyl-CoA/propionyl-CoA/long-chain acyl-CoA carboxylase, biotin carboxylase, biotin carboxyl carrier protein: ACN3XK_54495, ACN3XK_55905.
* Acetyl-CoA => alpha-Isopropylmalate. alpha-Isopropylmalate + CoA <=> Acetyl-CoA + 3-Methyl-2-oxobutanoic acid + H2O (R01213, EC 2.3.3.13). Catalysed by 2-isopropylmalate synthase: leuA (ACN3XK_41875), leuA (ACN3XK_43535), cimA (ACN3XK_45050), cimA (ACN3XK_46015), ACN3XK_66385.
* Phosphoenolpyruvate => Pyruvate. Nucleoside triphosphate + Pyruvate <=> NDP + Phosphoenolpyruvate (R02320, EC 2.7.1.40). Catalysed by pyruvate kinase: pyk.
* Oxaloacetate <=> Phosphoenolpyruvate. GTP + Oxaloacetate <=> GDP + Phosphoenolpyruvate + CO2 (R00431, EC 4.1.1.32). Catalysed by phosphoenolpyruvate carboxykinase (GTP): ACN3XK_37915, ACN3XK_39650.
* Oxaloacetate <=> Phosphoenolpyruvate. ITP + Oxaloacetate <=> IDP + Phosphoenolpyruvate + CO2 (R00726, EC 4.1.1.32). Catalysed by phosphoenolpyruvate carboxykinase (GTP): ACN3XK_37915, ACN3XK_39650.
* (S)-Malate <=> Fumarate. (S)-Malate <=> Fumarate + H2O (R01082, EC 4.2.1.2). Catalysed by fumarate hydratase, class I: ACN3XK_11935, ACN3XK_13000; fumarate hydratase, class II: ACN3XK_11925, ACN3XK_12990.
* (S)-Lactate => Acetate. (S)-Lactate + Oxygen <=> Acetate + CO2 + H2O (R00319, EC 1.13.12.4). Catalysed by lactate 2-monooxygenase: ACN3XK_18815, ACN3XK_21185.
* Ethanol <=> Acetaldehyde. Ethanol + NADP+ <=> Acetaldehyde + NADPH + H+ (R00746, EC 1.1.1.2). Catalysed by alcohol dehydrogenase (NADP+): ACN3XK_15745.
* Acetaldehyde <=> Acetyl-CoA. Acetaldehyde + CoA + NAD+ <=> Acetyl-CoA + NADH + H+ (R00228, EC 1.2.1.10). Catalysed by acetaldehyde dehydrogenase: ACN3XK_27200, ACN3XK_27370, ACN3XK_65460.
* Acetaldehyde <=> Acetate. Acetaldehyde + NAD+ + H2O <=> Acetate + NADH + H+ (R00710, EC 1.2.1.3). Catalysed by aldehyde dehydrogenase (NAD+): ACN3XK_06310, ACN3XK_20860, ACN3XK_23010, ACN3XK_39050, ACN3XK_40820, ACN3XK_44790, ACN3XK_45680, ACN3XK_53855, ACN3XK_55240, ACN3XK_61900, ACN3XK_62360, ACN3XK_69610.
* Ethanol <=> Acetaldehyde. Ethanol + NAD+ <=> Acetaldehyde + NADH + H+ (R00754, EC 1.1.1.1). Catalysed by S-(hydroxymethyl)glutathione dehydrogenase / alcohol dehydrogenase: ACN3XK_39045, ACN3XK_40815; alcohol dehydrogenase, propanol-preferring: ACN3XK_28870, ACN3XK_69030.
* (R)-S-Lactoylglutathione => (R)-Lactate. (R)-S-Lactoylglutathione + H2O <=> Glutathione + (R)-Lactate (R01736, EC 3.1.2.6). Catalysed by hydroxyacylglutathione hydrolase: ACN3XK_34395, ACN3XK_35010.

This pathway is Pyruvate metabolism - Actinomadura welshii.
KEGG pathway aws00620
Class: Metabolism > Carbohydrate metabolism

Modules complete in this genome
* CAM (Crassulacean acid metabolism), dark (M00168)
* Pyruvate oxidation, pyruvate => acetyl-CoA (M00307)
